Transport, Inner Membrane in Flavobacterium subsaxonicum WB 4 1 42 DSM 21790
Subsystem of EMBL GEMs Flavobacterium subsaxonicum WB 4 1 42 DSM 21790, a genome-scale metabolic model of Flavobacterium subsaxonicum WB 4 1 42 DSM 21790. It holds 106 reactions and 39 genes.
The model file names no subsystems; reactions are grouped by the subsystem or pathway that their identifiers have in BiGG, VMH, KEGG or MetaCyc, so a group may be only a fragment of its pathway.

1. 1,2 diacylglycerol transport via flipping (periplasm to cytoplasm, n-C16:1) (12DGR161tipp)
   1,2-Diacyl-sn-glycerol (dihexadec-9-enoyl, n-C16:1) [periplasm] => 1,2-Diacyl-sn-glycerol (dihexadec-9-enoyl, n-C16:1) [cytosol]

2. 2-Acyl-sn-glycero-3-phosphoethanolamine (n-C14:1) transporter via facilitated diffusion (periplasm) (2AGPE141tipp)
   2-Acyl-sn-glycero-3-phosphoethanolamine (n-C14:1) [periplasm] => 2-Acyl-sn-glycero-3-phosphoethanolamine (n-C14:1) [cytosol]

3. 2-Acyl-sn-glycero-3-phosphoethanolamine (n-C18:1) transporter via facilitated diffusion (periplasm) (2AGPE181tipp)
   2-Acyl-sn-glycero-3-phosphoethanolamine (n-C18:1) [periplasm] => 2-Acyl-sn-glycero-3-phosphoethanolamine (n-C18:1) [cytosol]

4. 2-Acyl-sn-glycero-3-phosphoglycerol (n-C12:0) transporter via facilitated diffusion (periplasm) (2AGPG120tipp)
   2-Acyl-sn-glycero-3-phosphoglycerol (n-C12:0) [periplasm] => 2-Acyl-sn-glycero-3-phosphoglycerol (n-C12:0) [cytosol]

5. 2-Acyl-sn-glycero-3-phosphoglycerol (n-C14:1) transporter via facilitated diffusion (periplasm) (2AGPG141tipp)
   2-Acyl-sn-glycero-3-phosphoglycerol (n-C14:1) [periplasm] => 2-Acyl-sn-glycero-3-phosphoglycerol (n-C14:1) [cytosol]

6. 2-Acyl-sn-glycero-3-phosphoglycerol (n-C16:0) transporter via facilitated diffusion (periplasm) (2AGPG160tipp)
   2-Acyl-sn-glycero-3-phosphoglycerol (n-C16:0) [periplasm] => 2-Acyl-sn-glycero-3-phosphoglycerol (n-C16:0) [cytosol]

7. 2-Acyl-sn-glycero-3-phosphoglycerol (n-C16:1) transporter via facilitated diffusion (periplasm) (2AGPG161tipp)
   2-Acyl-sn-glycero-3-phosphoglycerol (n-C16:1) [periplasm] => 2-Acyl-sn-glycero-3-phosphoglycerol (n-C16:1) [cytosol]

8. 2-Acyl-sn-glycero-3-phosphoglycerol (n-C18:0) transporter via facilitated diffusion (periplasm) (2AGPG180tipp)
   2-Acyl-sn-glycero-3-phosphoglycerol (n-C18:0) [periplasm] => 2-Acyl-sn-glycero-3-phosphoglycerol (n-C18:0) [cytosol]

9. 2-Acyl-sn-glycero-3-phosphoglycerol (n-C18:1) transporter via facilitated diffusion (periplasm) (2AGPG181tipp)
   2-Acyl-sn-glycero-3-phosphoglycerol (n-C18:1) [periplasm] => 2-Acyl-sn-glycero-3-phosphoglycerol (n-C18:1) [cytosol]

10. 2DHGLCNkt tpp (2DHGLCNkt_tpp)
   H+ [periplasm] + 2-Dehydro-D-gluconate [periplasm] => H+ [cytosol] + 2-Dehydro-D-gluconate [cytosol]

11. 4 hydroxyphenylacetate transport in via proton symport periplasm (4HOXPACt2pp)
   H+ [periplasm] + 4-Hydroxyphenylacetate [periplasm] => H+ [cytosol] + 4-Hydroxyphenylacetate [cytosol]

12. Adenosine transport in via proton symport (periplasm) (ADNt2pp)
   Adenosine [periplasm] + H+ [periplasm] <=> Adenosine [cytosol] + H+ [cytosol]
   Genes: WP_081663284.1

13. D-alanyl-D-alanine (DalaDala) transport via ABC system (periplasm) (ALAALAabcpp)
   ATP [cytosol] + H2O [cytosol] + D-Alanyl-D-alanine [periplasm] => ADP [cytosol] + D-Alanyl-D-alanine [cytosol] + H+ [cytosol] + Phosphate [cytosol]

14. Aerobactin transport via ABC system (periplasm) (ARBTNabcpp)
   ATP [cytosol] + H2O [cytosol] + Aerobactin [periplasm] => ADP [cytosol] + Aerobactin [cytosol] + H+ [cytosol] + Phosphate [cytosol]

15. Arsenite transporter via sodium antiport (periplasm) (ASO3t4pp)
   Arsenite [cytosol] + Sodium [periplasm] => Sodium [cytosol] + Arsenite [periplasm]
   Genes: WP_026992451.1

16. Aspartate transport via proton symport (2 H) (periplasm) (ASPt2_2pp)
   L-Aspartate [periplasm] + 2 H+ [periplasm] => L-Aspartate [cytosol] + 2 H+ [cytosol]
   Genes: WP_026990797.1

17. L-aspartate transport in via proton symport (periplasm) (ASPt2pp)
   L-Aspartate [periplasm] + H+ [periplasm] => L-Aspartate [cytosol] + H+ [cytosol]
   Genes: WP_026993347.1

18. CO2 transporter via diffusion (periplasm) (CO2tpp)
   CO2 [periplasm] <=> CO2 [cytosol]
   Genes: none (spontaneous)

19. L-carnitine outward transport (H+ antiport) (CRNt2rpp)
   L-Carnitine [periplasm] + H+ [periplasm] <=> L-Carnitine [cytosol] + H+ [cytosol]
   Genes: WP_026992090.1

20. Cytidine transport in via proton symport (periplasm) (CYTDt2pp)
   Cytidine [periplasm] + H+ [periplasm] <=> Cytidine [cytosol] + H+ [cytosol]
   Genes: WP_081663284.1

21. Deoxyadenosine transport in via proton symport (periplasm) (DADNt2pp)
   Deoxyadenosine [periplasm] + H+ [periplasm] => Deoxyadenosine [cytosol] + H+ [cytosol]
   Genes: WP_081663284.1

22. D-alanine transport in via proton symport (periplasm) (DALAt2pp)
   D-Alanine [periplasm] + H+ [periplasm] => D-Alanine [cytosol] + H+ [cytosol]

23. D-arabinose transport via proton antiport (periplasm) (DARBt3ipp)
   H+ [periplasm] + D Arabinose [cytosol] => H+ [cytosol] + D Arabinose [periplasm]
   Genes: WP_026993370.1 or WP_035739016.1

24. Deoxycytidine transport in via proton symport (periplasm) (DCYTt2pp)
   Deoxycytidine [periplasm] + H+ [periplasm] => Deoxycytidine [cytosol] + H+ [cytosol]
   Genes: WP_081663284.1

25. Deoxyguanosine transport in via proton symport (periplasm) (DGSNt2pp)
   Deoxyguanosine [periplasm] + H+ [periplasm] => Deoxyguanosine [cytosol] + H+ [cytosol]
   Genes: WP_081663284.1

26. Deoxyinosine transport in via proton symport (periplasm) (DINSt2pp)
   Deoxyinosine [periplasm] + H+ [periplasm] => Deoxyinosine [cytosol] + H+ [cytosol]
   Genes: WP_081663284.1

27. Deoxyuridine transport in via proton symport (periplasm) (DURIt2pp)
   Deoxyuridine [periplasm] + H+ [periplasm] => Deoxyuridine [cytosol] + H+ [cytosol]
   Genes: WP_081663284.1

28. Ethanol reversible transport via diffusion (periplasm) (ETOHtrpp)
   Ethanol [periplasm] <=> Ethanol [cytosol]
   Genes: none (spontaneous)

29. Fatty-acid--CoA ligase (isobutanoate transport via vectoral Co-A coupling) (FACOAL40It2pp)
   ATP [cytosol] + CoA [cytosol] + H+ [periplasm] + Isobutyrate [periplasm] => AMP [cytosol] + H+ [cytosol] + Diphosphate [cytosol] + Isobutyryl-CoA [cytosol]

30. Enterochelin transport (secretion) (FEENTERtpp)
   Enterochelin [cytosol] + H+ [periplasm] => H+ [cytosol] + Enterochelin [periplasm]
   Genes: WP_081663266.1

31. L-fucose transport via proton symport (periplasm) (FUCtpp)
   L-Fucose [periplasm] + H+ [periplasm] <=> L-Fucose [cytosol] + H+ [cytosol]
   Genes: WP_026991815.1 or WP_026993222.1

32. Fumarate transport via proton symport (2 H) (periplasm) (FUMt2_2pp)
   Fumarate [periplasm] + 2 H+ [periplasm] => Fumarate [cytosol] + 2 H+ [cytosol]
   Genes: WP_026990797.1

33. Sn-glycerol-3-phosphoethanolamine transport via ABC system (periplasm) (G3PEabcpp)
   ATP [cytosol] + H2O [cytosol] + Sn-Glycero-3-phosphoethanolamine [periplasm] => ADP [cytosol] + Sn-Glycero-3-phosphoethanolamine [cytosol] + H+ [cytosol] + Phosphate [cytosol]

34. Sn-glycerol-3-phosphoglycerol transport via ABC system (periplasm) (G3PGabcpp)
   ATP [cytosol] + H2O [cytosol] + Glycerophosphoglycerol [periplasm] => ADP [cytosol] + Glycerophosphoglycerol [cytosol] + H+ [cytosol] + Phosphate [cytosol]

35. D-galacturonate transport via proton symport, reversible (periplasm) (GALURt2rpp)
   D-Galacturonate [periplasm] + H+ [periplasm] <=> D-Galacturonate [cytosol] + H+ [cytosol]
   Genes: WP_026992538.1 or WP_081663307.1

36. D-glucuronate transport via proton symport, reversible (periplasm) (GLCURt2rpp)
   D-Glucuronate [periplasm] + H+ [periplasm] <=> D-Glucuronate [cytosol] + H+ [cytosol]
   Genes: WP_026992538.1 or WP_081663307.1

37. L-glutamate transport via proton symport, reversible (periplasm) (GLUt2rpp)
   L-Glutamate [periplasm] + H+ [periplasm] <=> L-Glutamate [cytosol] + H+ [cytosol]
   Genes: WP_026993347.1

38. Glycerol-3-phosphate : phosphate antiporter (periplasm) (GLYC3Pt6pp)
   Phosphate [cytosol] + Glycerol 3-phosphate [periplasm] => Glycerol 3-phosphate [cytosol] + Phosphate [periplasm]

39. Glycerol transport via channel (periplasm) (GLYCtpp)
   Glycerol [cytosol] <=> Glycerol [periplasm]
   Genes: none (spontaneous)

40. Guanosine transport in via proton symport (periplasm) (GSNt2pp)
   Guanosine [periplasm] + H+ [periplasm] => Guanosine [cytosol] + H+ [cytosol]
   Genes: WP_081663284.1

41. Guanine transport via diffusion (periplasm) (GUAtpp)
   Guanine [periplasm] <=> Guanine [cytosol]

42. H2O transport via diffusion (periplasm) (H2Otpp)
   H2O [periplasm] <=> H2O [cytosol]
   Genes: none (spontaneous)

43. Na+/myo-inositol symporter (periplasm) (INOSTt4pp)
   Myo-Inositol [periplasm] + Sodium [periplasm] => Myo-Inositol [cytosol] + Sodium [cytosol]
   Genes: WP_026989916.1

44. Inosine transport in via proton symport (periplasm) (INSt2pp)
   H+ [periplasm] + Inosine [periplasm] <=> H+ [cytosol] + Inosine [cytosol]
   Genes: WP_081663284.1

45. KDO(2)-lipid IV A transport via ABC system (periplasm) (K2L4Aabcpp)
   ATP [cytosol] + H2O [cytosol] + KDO(2)-lipid IV(A) [cytosol] => ADP [cytosol] + H+ [cytosol] + Phosphate [cytosol] + KDO(2)-lipid IV(A) [periplasm]
   Genes: WP_026992519.1 or WP_026993072.1

46. L-alanyl-L-glutamate transport in via proton symport (periplasm) (LALALGLUtpp)
   L-alanine-L-glutamate [periplasm] + H+ [periplasm] => L-alanine-L-glutamate [cytosol] + H+ [cytosol]
   Genes: WP_026990596.1 or WP_026990597.1

47. Lactose transport via proton aniport (periplasm) (LCTSt3ipp)
   Lactose [cytosol] + H+ [periplasm] => H+ [cytosol] + Lactose [periplasm]
   Genes: WP_026992436.1 or WP_026993370.1

48. L-Lyxose transport via proton symport (periplasm) (LYXt2pp)
   H+ [periplasm] + L-Lyxose [periplasm] => H+ [cytosol] + L-Lyxose [cytosol]
   Genes: WP_026991622.1

49. Methanol reversible transport via diffusion (periplasm) (MEOHtrpp)
   Methanol [periplasm] <=> Methanol [cytosol]
   Genes: none (spontaneous)

50. L-methionine transport via ABC system (periplasm) (METabcpp)
   ATP [cytosol] + H2O [cytosol] + L-Methionine [periplasm] => ADP [cytosol] + H+ [cytosol] + L-Methionine [cytosol] + Phosphate [cytosol]
   Genes: (WP_026990318.1 and WP_026990319.1) or (WP_026990318.1 and WP_026990319.1 and WP_026990320.1)

51. Manganese (Mn+2) transport in via proton symport (periplasm) (MNt2pp)
   H+ [periplasm] + Mn2+ [periplasm] => H+ [cytosol] + Mn2+ [cytosol]
   Genes: WP_026992684.1

52. Oxaloacetate transport via proton symport 2 H  periplasm (OAAt2_2pp)
   2 H+ [periplasm] + Oxaloacetate [periplasm] => 2 H+ [cytosol] + Oxaloacetate [cytosol]
   Genes: WP_026990797.1

53. Orotate transport via proton symport (2 H) (periplasm) (OROTt2_2pp)
   2 H+ [periplasm] + Orotate [periplasm] => 2 H+ [cytosol] + Orotate [cytosol]
   Genes: WP_026990797.1

54. Oxalate:Formate antiporter (periplasm) (OXFOt4pp)
   Formate [cytosol] + Oxalate [periplasm] <=> Oxalate [cytosol] + Formate [periplasm]

55. Phosphatidate transport via ABC system (n-C12:0, periplasm) (PA120abcpp)
   ATP [cytosol] + H2O [cytosol] + 1,2-didodecanoyl-sn-glycerol 3-phosphate [cytosol] => ADP [cytosol] + H+ [cytosol] + Phosphate [cytosol] + 1,2-didodecanoyl-sn-glycerol 3-phosphate [periplasm]
   Genes: WP_026992519.1 or WP_026993072.1

56. Phosphatidate transport via ABC system (n-C14:0, periplasm) (PA140abcpp)
   ATP [cytosol] + H2O [cytosol] + 1,2-ditetradecanoyl-sn-glycerol 3-phosphate [cytosol] => ADP [cytosol] + H+ [cytosol] + Phosphate [cytosol] + 1,2-ditetradecanoyl-sn-glycerol 3-phosphate [periplasm]
   Genes: WP_026992519.1 or WP_026993072.1

57. Phosphatidate transport via ABC system (n-C14:1, periplasm) (PA141abcpp)
   ATP [cytosol] + H2O [cytosol] + 1,2-ditetradec-7-enoyl-sn-glycerol 3-phosphate [cytosol] => ADP [cytosol] + H+ [cytosol] + Phosphate [cytosol] + 1,2-ditetradec-7-enoyl-sn-glycerol 3-phosphate [periplasm]
   Genes: WP_026992519.1 or WP_026993072.1

58. Phosphatidate transport via ABC system (n-C16:0, periplasm) (PA160abcpp)
   ATP [cytosol] + H2O [cytosol] + 1,2-dihexadecanoyl-sn-glycerol 3-phosphate [cytosol] => ADP [cytosol] + H+ [cytosol] + Phosphate [cytosol] + 1,2-dihexadecanoyl-sn-glycerol 3-phosphate [periplasm]
   Genes: WP_026992519.1 or WP_026993072.1

59. Phosphatidate transport via ABC system (n-C16:1, periplasm) (PA161abcpp)
   ATP [cytosol] + H2O [cytosol] + 1,2-dihexadec-9-enoyl-sn-glycerol 3-phosphate [cytosol] => ADP [cytosol] + H+ [cytosol] + Phosphate [cytosol] + 1,2-dihexadec-9-enoyl-sn-glycerol 3-phosphate [periplasm]
   Genes: WP_026992519.1 or WP_026993072.1

60. Phosphatidate transport via ABC system (n-C18:0, periplasm) (PA180abcpp)
   ATP [cytosol] + H2O [cytosol] + 1,2-dioctadecanoyl-sn-glycerol 3-phosphate [cytosol] => ADP [cytosol] + H+ [cytosol] + Phosphate [cytosol] + 1,2-dioctadecanoyl-sn-glycerol 3-phosphate [periplasm]
   Genes: WP_026992519.1 or WP_026993072.1

61. Phosphatidate transport via ABC system (n-C18:1, periplasm) (PA181abcpp)
   ATP [cytosol] + H2O [cytosol] + 1,2-dioctadec-11-enoyl-sn-glycerol 3-phosphate [cytosol] => ADP [cytosol] + H+ [cytosol] + Phosphate [cytosol] + 1,2-dioctadec-11-enoyl-sn-glycerol 3-phosphate [periplasm]
   Genes: WP_026992519.1 or WP_026993072.1

62. Phenylacetic acid transport via sodium symport MSF (PACt3)
   Sodium [periplasm] + Phenylacetic acid [periplasm] <=> Sodium [cytosol] + Phenylacetic acid [cytosol]

63. Phosphatidylethanolamine transport via ABC system (n-C12:0, periplasm) (PE120abcpp)
   ATP [cytosol] + H2O [cytosol] + Phosphatidylethanolamine (didodecanoyl, n-C12:0) [cytosol] => ADP [cytosol] + H+ [cytosol] + Phosphate [cytosol] + Phosphatidylethanolamine (didodecanoyl, n-C12:0) [periplasm]
   Genes: WP_026992519.1 or WP_026993072.1

64. Phosphatidylethanolamine transport via ABC system (n-C14:0, periplasm) (PE140abcpp)
   ATP [cytosol] + H2O [cytosol] + Phosphatidylethanolamine (ditetradecanoyl, n-C14:0) [cytosol] => ADP [cytosol] + H+ [cytosol] + Phosphate [cytosol] + Phosphatidylethanolamine (ditetradecanoyl, n-C14:0) [periplasm]
   Genes: WP_026992519.1 or WP_026993072.1

65. Phosphatidylethanolamine transport via ABC system (n-C14:1, periplasm) (PE141abcpp)
   ATP [cytosol] + H2O [cytosol] + Phosphatidylethanolamine (ditetradec-7-enoyl, n-C14:1) [cytosol] => ADP [cytosol] + H+ [cytosol] + Phosphate [cytosol] + Phosphatidylethanolamine (ditetradec-7-enoyl, n-C14:1) [periplasm]
   Genes: WP_026992519.1 or WP_026993072.1

66. Phosphatidylethanolamine transport via ABC system (n-C16:0, periplasm) (PE160abcpp)
   ATP [cytosol] + H2O [cytosol] + Phosphatidylethanolamine (dihexadecanoyl, n-C16:0) [cytosol] => ADP [cytosol] + H+ [cytosol] + Phosphate [cytosol] + Phosphatidylethanolamine (dihexadecanoyl, n-C16:0) [periplasm]
   Genes: WP_026992519.1 or WP_026993072.1

67. Phosphatidylethanolamine transport via ABC system (n-C16:1, periplasm) (PE161abcpp)
   ATP [cytosol] + H2O [cytosol] + Phosphatidylethanolamine (dihexadec-9enoyl, n-C16:1) [cytosol] => ADP [cytosol] + H+ [cytosol] + Phosphate [cytosol] + Phosphatidylethanolamine (dihexadec-9enoyl, n-C16:1) [periplasm]
   Genes: WP_026992519.1 or WP_026993072.1

68. Phosphatidylethanolamine transport via ABC system (n-C18:0, periplasm) (PE180abcpp)
   ATP [cytosol] + H2O [cytosol] + Phosphatidylethanolamine (dioctadecanoyl, n-C18:0) [cytosol] => ADP [cytosol] + H+ [cytosol] + Phosphate [cytosol] + Phosphatidylethanolamine (dioctadecanoyl, n-C18:0) [periplasm]
   Genes: WP_026992519.1 or WP_026993072.1

69. Phosphatidylethanolamine transport via ABC system (n-C18:1, periplasm) (PE181abcpp)
   ATP [cytosol] + H2O [cytosol] + Phosphatidylethanolamine (dioctadec-11-enoyl, n-C18:1) [cytosol] => ADP [cytosol] + H+ [cytosol] + Phosphate [cytosol] + Phosphatidylethanolamine (dioctadec-11-enoyl, n-C18:1) [periplasm]
   Genes: WP_026992519.1 or WP_026993072.1

70. Phosphatidylglycerol transport via ABC system (n-C12:0, periplasm) (PG120abcpp)
   ATP [cytosol] + H2O [cytosol] + Phosphatidylglycerol (didodecanoyl, n-C12:0) [cytosol] => ADP [cytosol] + H+ [cytosol] + Phosphate [cytosol] + Phosphatidylglycerol (didodecanoyl, n-C12:0) [periplasm]
   Genes: WP_026992519.1 or WP_026993072.1

71. Phosphatidylglycerol transport via ABC system (n-C14:0, periplasm) (PG140abcpp)
   ATP [cytosol] + H2O [cytosol] + Phosphatidylglycerol (ditetradecanoyl, n-C14:0) [cytosol] => ADP [cytosol] + H+ [cytosol] + Phosphate [cytosol] + Phosphatidylglycerol (ditetradecanoyl, n-C14:0) [periplasm]
   Genes: WP_026992519.1 or WP_026993072.1

72. Phosphatidylglycerol transport via ABC system (n-C14:1, periplasm) (PG141abcpp)
   ATP [cytosol] + H2O [cytosol] + Phosphatidylglycerol (ditetradec-7-enoyl, n-C14:1) [cytosol] => ADP [cytosol] + H+ [cytosol] + Phosphate [cytosol] + Phosphatidylglycerol (ditetradec-7-enoyl, n-C14:1) [periplasm]
   Genes: WP_026992519.1 or WP_026993072.1

73. Phosphatidylglycerol transport via ABC system (n-C16:0, periplasm) (PG160abcpp)
   ATP [cytosol] + H2O [cytosol] + Phosphatidylglycerol (dihexadecanoyl, n-C16:0) [cytosol] => ADP [cytosol] + H+ [cytosol] + Phosphate [cytosol] + Phosphatidylglycerol (dihexadecanoyl, n-C16:0) [periplasm]
   Genes: WP_026992519.1 or WP_026993072.1

74. Phosphatidylglycerol transport via ABC system (n-C16:1, periplasm) (PG161abcpp)
   ATP [cytosol] + H2O [cytosol] + Phosphatidylglycerol (dihexadec-9-enoyl, n-C16:1) [cytosol] => ADP [cytosol] + H+ [cytosol] + Phosphate [cytosol] + Phosphatidylglycerol (dihexadec-9-enoyl, n-C16:1) [periplasm]
   Genes: WP_026992519.1 or WP_026993072.1

75. Phosphatidylglycerol transport via ABC system (n-C18:0, periplasm) (PG180abcpp)
   ATP [cytosol] + H2O [cytosol] + Phosphatidylglycerol (dioctadecanoyl, n-C18:0) [cytosol] => ADP [cytosol] + H+ [cytosol] + Phosphate [cytosol] + Phosphatidylglycerol (dioctadecanoyl, n-C18:0) [periplasm]
   Genes: WP_026992519.1 or WP_026993072.1

76. Phosphatidylglycerol transport via ABC system (n-C18:1, periplasm) (PG181abcpp)
   ATP [cytosol] + H2O [cytosol] + Phosphatidylglycerol (dioctadec-11-enoyl, n-C18:1) [cytosol] => ADP [cytosol] + H+ [cytosol] + Phosphate [cytosol] + Phosphatidylglycerol (dioctadec-11-enoyl, n-C18:1) [periplasm]
   Genes: WP_026992519.1 or WP_026993072.1

77. Protoheme transport via ABC system (periplasm) (PHEMEabcpp), EC 3.6.3.41
   ATP [cytosol] + H2O [cytosol] + Protoheme [cytosol] => ADP [cytosol] + H+ [cytosol] + Phosphate [cytosol] + Protoheme [periplasm]
   Genes: WP_026990151.1 and WP_026991374.1 and WP_026991677.1

78. Inorganic diphosphatase (one proton translocation) (periplasm) (PPA_1pp), EC 3.6.1.1
   H2O [cytosol] + Diphosphate [cytosol] => 2 Phosphate [cytosol] + H+ [periplasm]
   Genes: WP_026990558.1

79. H+/Propionate symporter (periplasm) (PPAt2pp)
   H+ [periplasm] + Propionate (n-C3:0) [periplasm] => H+ [cytosol] + Propionate (n-C3:0) [cytosol]

80. L-Prolinylglycine (Pro-Gly) transport via ABC system (periplasm) (PROGLYabcpp)
   ATP [cytosol] + H2O [cytosol] + L-Prolinylglycine [periplasm] => ADP [cytosol] + H+ [cytosol] + Phosphate [cytosol] + L-Prolinylglycine [cytosol]

81. L-proline reversible transport via proton symport (periplasm) (PROt2rpp)
   H+ [periplasm] + L-Proline [periplasm] <=> H+ [cytosol] + L-Proline [cytosol]
   Genes: WP_026992090.1

82. L-rhamnose transport via proton symport (periplasm) (RMNtpp)
   H+ [periplasm] + L-Rhamnose [periplasm] => H+ [cytosol] + L-Rhamnose [cytosol]
   Genes: WP_026991622.1

83. Salmochelin S4 transport via ABC system periplasm (SALCHS4abcpp)
   ATP [cytosol] + H2O [cytosol] + Salmochelin-S4 [cytosol] => ADP [cytosol] + H+ [cytosol] + Phosphate [cytosol] + Salmochelin-S4 [periplasm]
   Genes: WP_026992307.1

84. Taurine transport via ABC system (periplasm) (TAURabcpp), EC 3.6.3.36
   ATP [cytosol] + H2O [cytosol] + Taurine [periplasm] => ADP [cytosol] + H+ [cytosol] + Phosphate [cytosol] + Taurine [cytosol]

85. Thymidine transport in via proton symport (periplasm) (THMDt2pp)
   H+ [periplasm] + Thymidine [periplasm] <=> H+ [cytosol] + Thymidine [cytosol]
   Genes: WP_081663284.1

86. UHBZ1t LPAREN pp RPAREN (UHBZ1t_pp)
   H+ [periplasm] + 4-Hydroxybenzoate [periplasm] <=> 4-Hydroxybenzoate [cytosol] + H+ [cytosol]
   Genes: WP_026990188.1

87. Uridine transport in via proton symport (periplasm) (URIt2pp)
   H+ [periplasm] + Uridine [periplasm] <=> H+ [cytosol] + Uridine [cytosol]
   Genes: WP_081663284.1

88. Xanthosine transport via proton symport (periplasm) (XTSNt2rpp)
   H+ [periplasm] + Xanthosine [periplasm] <=> H+ [cytosol] + Xanthosine [cytosol]
   Genes: WP_081663284.1

89. Arsenate reversible transport via symport (periplasm) (ASO4rt2rpp)
   H+ [periplasm] + Arsenate [periplasm] <=> Arsenate [cytosol] + H+ [cytosol]
   Genes: WP_026991847.1

90. Arsenate transporter via sodium antiport (periplasm) (ASO4t4pp)
   Arsenate [cytosol] + Sodium [periplasm] => Sodium [cytosol] + Arsenate [periplasm]
   Genes: WP_026992451.1

91. Cadmium (Cd+2) transport out via proton antiport (periplasm) (CD2t4pp)
   Cadmium [cytosol] + H+ [periplasm] + Potassium [periplasm] => H+ [cytosol] + Potassium [cytosol] + Cadmium [periplasm]
   Genes: WP_026991345.1 and WP_026993096.1 and WP_035738507.1 and WP_035738807.1

92. Ammonium transport out via K+ antiport (periplasm) (NH4t4pp)
   Potassium [cytosol] + Ammonium [periplasm] => Ammonium [cytosol] + Potassium [periplasm]
   Genes: WP_026992660.1

93. Cobalt transport out via proton antiporter (periplasm) (COBALTt4pp)
   Co2+ [cytosol] + H+ [periplasm] + Potassium [periplasm] => H+ [cytosol] + Potassium [cytosol] + Co2+ [periplasm]
   Genes: WP_026991345.1 and WP_026993096.1 and WP_035738507.1 and WP_035738807.1

94. Iron(II) transport out via antiport (periplasm) (FE2t4pp)
   Fe2+ [cytosol] + H+ [periplasm] + Potassium [periplasm] => H+ [cytosol] + Potassium [cytosol] + Fe2+ [periplasm]
   Genes: WP_026991345.1 and WP_026993096.1 and WP_035738507.1 and WP_035738807.1

95. Nickel transport out via antiport (periplasm) (NI2t4pp)
   Nickel [cytosol] + H+ [periplasm] + Potassium [periplasm] => H+ [cytosol] + Potassium [cytosol] + Nickel [periplasm]
   Genes: WP_026991345.1 and WP_026993096.1 and WP_035738507.1 and WP_035738807.1

96. Zinc transport out via antiport (periplasm) (ZN2t4pp)
   Zinc [cytosol] + H+ [periplasm] + Potassium [periplasm] => H+ [cytosol] + Potassium [cytosol] + Zinc [periplasm]
   Genes: WP_026991345.1 and WP_026993096.1 and WP_035738507.1 and WP_035738807.1

97. D-carnitine outward transport (H+ antiport) (CRNDt2rpp)
   D-Carnitine [periplasm] + H+ [periplasm] <=> D-Carnitine [cytosol] + H+ [cytosol]
   Genes: WP_026992090.1

98. L-carnitine/D-carnitine antiporter (periplasm) (CRNt8pp)
   D-Carnitine [cytosol] + L-Carnitine [periplasm] => L-Carnitine [cytosol] + D-Carnitine [periplasm]

99. Indole transport via proton symport, irreversible (periplasm) (INDOLEt2pp)
   H+ [cytosol] + Indole [cytosol] => H+ [periplasm] + Indole [periplasm]
   Genes: WP_026989889.1 or WP_026991656.1 or WP_026993083.1 or (WP_026989890.1 and WP_026993083.1)

100. Indole transport via proton symport, reversible (periplasm) (INDOLEt2rpp)
   H+ [periplasm] + Indole [periplasm] <=> H+ [cytosol] + Indole [cytosol]

101. Malate transport via proton symport (2 H) (periplasm) (MALt2_2pp)
   2 H+ [periplasm] + L-Malate [periplasm] => 2 H+ [cytosol] + L-Malate [cytosol]
   Genes: WP_026990797.1

102. L-malate transport out via proton antiport (periplasm) (MALt3pp)
   L-Malate [cytosol] + H+ [periplasm] => H+ [cytosol] + L-Malate [periplasm]

103. Melibiose transport in via symport (periplasm) (MELIBt2pp)
   H+ [periplasm] + Melibiose [periplasm] => H+ [cytosol] + Melibiose [cytosol]

104. Melibiose transport in via antiport (periplasm) (MELIBt3ipp)
   Melibiose [cytosol] + H+ [periplasm] => H+ [cytosol] + Melibiose [periplasm]
   Genes: WP_026992436.1 or WP_026993370.1

105. Succinate transport via proton symport (2 H) (periplasm) (SUCCt2_2pp)
   2 H+ [periplasm] + Succinate [periplasm] => 2 H+ [cytosol] + Succinate [cytosol]
   Genes: WP_026990797.1

106. Succinate transport out via proton antiport (periplasm) (SUCCt3pp)
   Succinate [cytosol] + H+ [periplasm] => H+ [cytosol] + Succinate [periplasm]

Genes: WP_081663284.1, WP_026992451.1, WP_026991847.1, WP_026990797.1, WP_026993347.1, WP_026991345.1, WP_026993096.1, WP_035738507.1, WP_035738807.1, WP_026992090.1, WP_026993370.1, WP_035739016.1, WP_081663266.1, WP_026991815.1, WP_026993222.1, WP_026992538.1, WP_081663307.1, WP_026989889.1, WP_026991656.1, WP_026993083.1, WP_026989890.1, WP_026989916.1, WP_026992519.1, WP_026993072.1, WP_026990596.1, WP_026990597.1, WP_026992436.1, WP_026991622.1, WP_026990318.1, WP_026990319.1, WP_026990320.1, WP_026992684.1, WP_026992660.1, WP_026990151.1, WP_026991374.1, WP_026991677.1, WP_026990558.1, WP_026992307.1, WP_026990188.1